map04900 - Leptinotarsa decemlineata (Colorado potato beetle)
KEGG pathway ldc04900
Organism: Leptinotarsa decemlineata (Colorado potato beetle) (Eukaryotes > Animals > Insects > Coleoptera)
Projected from a reference pathway through KEGG orthologs, so not all of it need apply to this organism.

[Genes]
  Sptr (111511716): sepiapterin reductase [K00072; EC 1.1.1.153]
  Dhpr (111512531): dihydropteridine reductase [K00357; EC 1.5.1.34]
  ple (111515317): tyrosine 3-monooxygenase [K00501; EC 1.14.16.2]
  Pi3K92E (111518136): phosphatidylinositol 4,5-bisphosphate 3-kinase catalytic subunit delta isoform [K00922; EC 2.7.1.153]
  111504069: lysosomal acid lipase/cholesteryl ester hydrolase-like [K01052; EC 3.1.1.13]
  111508560: lipase 3-like isoform X1 [K01052; EC 3.1.1.13]
  111508578: lipase 3-like [K01052; EC 3.1.1.13]
  111508579: lysosomal acid lipase/cholesteryl ester hydrolase-like [K01052; EC 3.1.1.13]
  111508984: lipase 3-like [K01052; EC 3.1.1.13]
  111509077: lipase 1-like [K01052; EC 3.1.1.13]
  111513813: lipase 3-like [K01052; EC 3.1.1.13]
  111513824: lipase 3-like [K01052; EC 3.1.1.13]
  111513879: lipase 3-like [K01052; EC 3.1.1.13]
  111513894: lipase 3-like [K01052; EC 3.1.1.13]
  111510090: neuroendocrine convertase 1-like [K01359; EC 3.4.21.93]
  Pu (111501832): GTP cyclohydrolase 1 [K01495; EC 3.5.4.16]
  111507382: aromatic-L-amino-acid decarboxylase-like [K01593; EC 4.1.1.28, 4.1.1.105]
  111507383: alpha-methyldopa hypersensitive protein-like [K01593; EC 4.1.1.28, 4.1.1.105]
  111507384: aromatic-L-amino-acid decarboxylase-like [K01593; EC 4.1.1.28, 4.1.1.105]
  Ddc (111513329): aromatic-L-amino-acid decarboxylase [K01593; EC 4.1.1.28, 4.1.1.105]
  purple (111506792): 6-pyruvoyl tetrahydrobiopterin synthase [K01737; EC 4.2.3.12, 4.1.2.50]
  111507049: phosphatidylinositol 3-kinase regulatory subunit alpha-like isoform X1 [K02649]
  sgg (111513233): glycogen synthase kinase-3 beta isoform X1 [K03083; EC 2.7.11.26]
  Hsc70-2 (111503215): heat shock 70 kDa protein cognate 2 [K03283]
  111509239: heat shock 70 kDa protein-like [K03283]
  111510075: heat shock cognate 71 kDa protein-like [K03283]
  111510078: heat shock 70 kDa protein-like [K03283]
  111510126: heat shock 70 kDa protein cognate 4 [K03283]
  111510567: heat shock protein 70 B2-like [K03283]
  111515127: major heat shock 70 kDa protein Ab-like [K03283]
  111515343: heat shock protein 68-like [K03283]
  111515390: heat shock protein 68-like [K03283]
  111515554: heat shock 70 kDa protein 3-like [K03283]
  111515555: heat shock cognate 70 kDa protein-like [K03283]
  111516126: heat shock protein 68-like [K03283]
  Hsp83 (111506046): heat shock protein 83 [K04079]
  111510323: uncharacterized protein LOC111510323 [K04145]
  Dop2R (111514693): dopamine D2-like receptor [K04145]
  111501958: tachykinin-like peptides receptor 99D [K04224]
  111502872: tachykinin-like peptides receptor 86C [K04224]
  111514274: lutropin-choriogonadotropic hormone receptor-like [K04248]
  111505735: lutropin-choriogonadotropic hormone receptor-like [K04249]
  Dsor1 (111509423): dual specificity mitogen-activated protein kinase kinase dSOR1 [K04368; EC 2.7.12.2]
  rl (111515483): mitogen-activated protein kinase 1 [K04371; EC 2.7.11.24]
  crc (111503062): activating transcription factor of chaperone isoform X1 [K04374]
  hop (111511576): tyrosine-protein kinase hopscotch [K04447; EC 2.7.10.2]
  Jra (111517409): transcription factor jun-D [K04448]
  Akt (111506710): RAC serine/threonine-protein kinase isoform X1 [K04456; EC 2.7.11.1]
  nej (111517509): histone acetyltransferase p300 isoform X1 [K04498; EC 2.3.1.48]
  Med (111505997): mothers against decapentaplegic homolog 4 isoform X1 [K04501]
  Galphao (111508329): guanine nucleotide-binding protein G(o) subunit alpha [K04534]
  Gbeta13F (111511793): guanine nucleotide-binding protein subunit beta-1 [K04536]
  111510301: guanine nucleotide-binding protein subunit beta-5a [K04539]
  Ggamma30A (111513826): guanine nucleotide-binding protein subunit gamma-e [K04547]
  111501993: diuretic hormone receptor-like [K04578]
  111503323: diuretic hormone receptor-like [K04578]
  111511253: diuretic hormone receptor isoform X1 [K04578]
  Galphai (111514301): G protein alpha i subunit [K04630]
  111506606: guanine nucleotide-binding protein G(s) subunit alpha [K04632]
  111512200: guanine nucleotide-binding protein G(q) subunit alpha-like [K04634]
  111514316: guanine nucleotide-binding protein G(q) subunit alpha-like [K04634]
  111510921: uncharacterized protein LOC111510921 [K04650]
  put (111505318): activin receptor type-2A isoform X1 [K04670; EC 2.7.11.30]
  sax (111515587): activin receptor type-1 [K04675; EC 2.7.11.30]
  111503373: suppressor of cytokine signaling 2-like [K04701]
  111506324: LOW QUALITY PROTEIN: muscle calcium channel subunit alpha-1-like [K04851]
  slo (111512042): calcium-activated potassium channel slowpoke [K04936]
  trp (111503221): transient receptor potential protein-like [K04967]
  Trpgamma (111508869): transient receptor potential-gamma protein-like [K04967]
  111510927: transient receptor potential-gamma protein-like [K04967]
  111512657: G protein-activated inward rectifier potassium channel 1-like [K05002]
  Grd (111513805): gamma-aminobutyric acid receptor alpha-like isoform X1 [K05175]
  111515159: gamma-aminobutyric acid receptor alpha-like [K05175]
  Rdl (111502360): gamma-aminobutyric acid receptor subunit beta [K05181]
  Lcch3 (111512228): gamma-aminobutyric acid receptor subunit beta-like [K05181]
  111513196: gamma-aminobutyric acid receptor subunit beta-like [K05181]
  111502371: glutamate receptor 1 [K05199]
  Nmdar1 (111517678): glutamate [NMDA] receptor subunit 1 isoform X1 [K05208]
  Nmdar2 (111502307): glutamate receptor ionotropic, NMDA 2D-like [K05210]
  111509744: uncharacterized protein LOC111509744 isoform X1 [K05214]
  IT (111502290): neurophysin 1-like [K05242]
  111502300: neurophysin 1-like [K05242]
  Plc21C (111505311): 1-phosphatidylinositol 4,5-bisphosphate phosphodiesterase classes I and II [K05858; EC 3.1.4.11]
  norpA (111517973): 1-phosphatidylinositol 4,5-bisphosphate phosphodiesterase isoform X1 [K05858; EC 3.1.4.11]
  CrebB (111507046): cyclic AMP response element-binding protein B isoform X1 [K05870]
  HDAC1 (111513732): histone deacetylase Rpd3 [K06067; EC 3.5.1.98]
  Hsl (111506685): hormone-sensitive lipase [K07188; EC 3.1.1.79]
  SREBP (111513143): sterol regulatory element-binding protein 1 [K07197]
  mTor (111504598): target of rapamycin [K07203; EC 2.7.11.1]
  111502579: tubulin beta chain-like [K07375]
  111507739: tubulin beta chain [K07375]
  111511236: tubulin beta chain-like [K07375]
  111511748: tubulin beta chain-like [K07375]
  111514739: tubulin beta-1 chain-like [K07375]
  111514740: tubulin beta-1 chain [K07375]
  rut (111515079): Ca(2+)/calmodulin-responsive adenylate cyclase-like [K08041; EC 4.6.1.1]
  Adcy2 (111507767): adenylate cyclase type 2-like [K08042; EC 4.6.1.1]
  Ac3 (111511084): adenylate cyclase type 3 [K08043; EC 4.6.1.1]
  111504846: adenylate cyclase type 8-like [K08048; EC 4.6.1.1]
  Ac13E (111503657): adenylate cyclase type 9 [K08049; EC 4.6.1.1]
  kar (111502426): monocarboxylate transporter 10 [K08187]
  usp (111509318): retinoic acid receptor RXR-alpha-B-like [K08526]
  Hr38 (111515000): probable nuclear hormone receptor HR38 [K08558]
  111504888: cyclic AMP-responsive element-binding protein 3-like protein 3-A isoform X1 [K09048]
  111509550: cyclic AMP response element-binding protein A-like [K09048]
  111503282: transcription factor GATA-4-like isoform X1 [K09183]
  111508058: GATA-binding factor A-like [K09183]
  scro (111506557): LOW QUALITY PROTEIN: thyroid transcription factor 1-like [K09342]
  Lim3 (111507372): LIM/homeobox protein Lhx3 [K09374]
  slbo (111512955): CCAAT/enhancer-binding protein [K10048]
  111502204: G1/S-specific cyclin-D2-like [K10151]
  Stat92E (111509439): signal transducer and activator of transcription 5B [K11224]
  tai (111509082): nuclear receptor coactivator 1 isoform X1 [K11255]
  111510135: estradiol 17-beta-dehydrogenase 8 [K13370; EC 1.1.1.62, 1.1.1.239]
  Duox (111502526): dual oxidase [K13411; EC 1.6.3.1, 1.11.1.-]
  111510352: dual oxidase 1-like [K13411; EC 1.6.3.1, 1.11.1.-]
  111513528: mediator of RNA polymerase II transcription subunit 14-like [K15156]
  chico (111506503): insulin receptor substrate 1 isoform X1 [K16172]
  111506985: leucine-rich repeat-containing protein 15-like [K17256]
  111503281: GATA-binding factor 6-B-like [K17894]
  111512570: GATA-binding factor 6-B-like [K17894]
  grn (111516989): GATA-binding factor C-like [K17894]
  111511771: transcription factor Sox-9-B-like [K18435]
  Smox (111502925): LOW QUALITY PROTEIN: mothers against decapentaplegic homolog 3 [K23605]
